Phenylalanine metabolism in unclassified Caecibacter (metagenomic species pangenome msp_0366)
Subsystem of Gut microbiome atlas model msp_0366, a genome-scale metabolic model of unclassified Caecibacter (metagenomic species pangenome msp_0366). It holds 10 reactions.
The model file names no subsystems; reactions are grouped by the subsystem or pathway that their identifiers have in BiGG, VMH, KEGG or MetaCyc, so a group may be only a fragment of its pathway.

reaction | equation | compartment | EC | gene rule | PMID
rxn00171: acetaldehyde:NAD+ oxidoreductase (CoA-acetylating) | NAD + CoA + Acetaldehyde -> NADH + Acetyl-CoA + H+ | cytosol | 1.2.1.10 | - | -
rxn00493: L-Phenylalanine:2-oxoglutarate aminotransferase | 2-Oxoglutarate + L-Phenylalanine <-> L-Glutamate + Phenylpyruvate | cytosol | 2.6.1.1, 2.6.1.1, 2.6.1.9, 2.6.1.5, 2.6.1.57, 2.6.1.58, 2.6.1.9 | - | -
rxn00540: 4-hydroxy-2-oxopentanoate pyruvate-lyase | Pyruvate + Acetaldehyde <-> 4-Hydroxy-2-oxovalerate | cytosol | 4.1.3.39 | - | -
rxn01037: N-Benzoylglycine amidohydrolase | H2O + Hippurate <-> Glycine + Benzoate | cytosol | 3.5.1.32 | - | -
rxn01426: S-Adenosyl-L-methionine:caffeoyl-CoA 3-O-methyltransferase | S-Adenosyl-L-methionine + Caffeoyl-CoA -> S-Adenosyl-homocysteine + H+ + Feruloyl-CoA | cytosol | 2.1.1.104 | - | -
rxn01610: Phenylpropanoate:NAD+ delta2-oxidoreductase | NADH + H+ + (E)-Cinnamate -> NAD + Phenylpropanoate | cytosol | 1.3.1.31 | - | -
rxn01772: Phenylglyoxylate:NAD+ oxidoreductase | NAD + CoA + Benzoylformate -> NADH + CO2 + Benzoyl-CoA | cytosol | 1.2.1.58 | - | -
rxn01843: 2-phenylacetamide amidohydrolase | H2O + H+ + 2-Phenylacetamide <-> NH3 + PACT | cytosol | 3.5.1.4 | - | -
rxn01893: 2-oxopent-4-enoate hydratase | H2O + Oxopent-4-enoate -> 4-Hydroxy-2-oxovalerate | cytosol | 4.2.1.80 | - | -
rxn04750: (S)-3-hydroxyacyl-CoA:NAD+ oxidoreductase | NADH + H+ + 3-Oxoadipyl-CoA -> NAD + (3S)-3-Hydroxyadipyl-CoA | cytosol | 1.1.1.35 | - | -